One subsystem of Gut microbiome atlas model msp_0487, a genome-scale metabolic model of unclassified Clostridiales 5 (metagenomic species pangenome msp_0487): 8 reactions.
The model file names no subsystems; reactions are grouped by the subsystem or pathway that their identifiers have in BiGG, VMH, KEGG or MetaCyc, so a group may be only a fragment of its pathway.

1. Hydrogen:(acceptor) oxidoreductase, EC 1.12.98.1
   Coenzyme F420 + H2 → Reduced coenzyme F420  (cytosol)

2. rxn07849, EC 1.2.99.5
   H2O + Formylmethanofuran ⇌ Formate + Methanofuran  (cytosol)

3. Formate:NADP+ oxidoreductase, EC 1.2.1.43
   NADP + Formate → NADPH + CO2  (cytosol)

4. rxn11858, EC 4.1.3.-
   H2O + Acetyl-CoA + 2-Oxoadipate → CoA + H+ + (R)-(homo)2citrate  (cytosol)

5. rxn11859, EC 4.1.3.-
   H2O + Acetyl-CoA + 2-Oxopimelate → CoA + H+ + (R)-(homo)3citrate  (cytosol)

6. ATP:D-fructose-6-phosphate 1-phosphotransferase, EC 2.7.1.11
   ATP + D-fructose-6-phosphate → ADP + D-fructose-1,6-bisphosphate  (cytosol)

7. D-Fructose-1,6-bisphosphate 1-phosphohydrolase, EC 3.1.3.11
   H2O + D-fructose-1,6-bisphosphate → Phosphate + H+ + D-fructose-6-phosphate  (cytosol)

8. D-Fructose-1,6-bisphosphate D-glyceraldehyde-3-phosphate-lyase, EC 4.1.2.13
   D-fructose-1,6-bisphosphate ⇌ Glycerone-phosphate + Glyceraldehyde3-phosphate  (cytosol)

Subsystem: Methane metabolism